Protein homeostasis > ubiquitin-proteasome system > ubiquitin-fold protein conjugation > ubiquitin conjugation (ubiquitylation) > ubiquitin-ligase E3 activities > RING-domain E3 ligase activities > E3 ubiquitin ligase (SNIPER)
Acer truncatum, MapMan bin assignment (PLAZA 5.0)

Identifier: 19.2.2.1.4.3.9
Parent bin: Protein homeostasis > ubiquitin-proteasome system > ubiquitin-fold protein conjugation > ubiquitin conjugation (ubiquitylation) > ubiquitin-ligase E3 activities > RING-domain E3 ligase activities

Genes assigned to this bin (2):
- Atru.chr11.1776
- Atru.chr2.1301
